L-serine biosynthesis in Amphiprion ocellaris

Class: Amino-acid biosynthesis. Proteins placed by automatic annotation (unreviewed entries).

Sub-pathway: L-serine from 3-phospho-D-glycerate
Step 1 of 3: phosphoglycerate dehydrogenase (EC 1.1.1.95). Genes: PHGDH (A0A3Q1CRT9)
  (2R)-3-phosphoglycerate + NAD(+) = 3-phosphooxypyruvate + NADH + H(+) [RHEA:12641]
Step 2 of 3: phosphoserine transaminase (EC 2.6.1.52). Genes: PSAT1 (A0A3Q1AJN3)
  O-phospho-L-serine + 2-oxoglutarate = 3-phosphooxypyruvate + L-glutamate [RHEA:14329]
  4-(phosphooxy)-L-threonine + 2-oxoglutarate = (R)-3-hydroxy-2-oxo-4-phosphooxybutanoate + L-glutamate [RHEA:16573]
